Cysteine Metabolism in Photobacterium profundum SS9
Subsystem of EMBL GEMs Photobacterium profundum SS9, a genome-scale metabolic model of Photobacterium profundum SS9. It holds 12 reactions and 30 genes.
The model file names no subsystems; reactions are grouped by the subsystem or pathway that their identifiers have in BiGG, VMH, KEGG or MetaCyc, so a group may be only a fragment of its pathway.

- Cys-Gly + H2O → L-Cysteine + Glycine in the cytosol. Alanyl aminopeptidase (cys-gly) (EC 3.4.13.18), encoded by WP_011217271.1 or WP_011217506.1 or WP_011217512.1 or WP_011217583.1 or WP_011218479.1.
- L-Cysteine + H2O → Hydrogen sulfide + Ammonium + Pyruvate in the cytosol. Cysteine Desulfhydrase (EC 4.4.1.8), encoded by WP_011219195.1 or WP_011220536.1.
- O-Acetyl-L-serine + Hydrogen sulfide → Acetate + L-Cysteine + H+ in the cytosol. Cysteine synthase (EC 2.5.1.65), encoded by WP_011217614.1 or WP_011217714.1.
- L-Cysteine → L-Alanine + Sulfur in the cytosol. Cysteine desulfurase, encoded by WP_011217506.1.
- ATP + GTP + H2O + Sulfate → Adenosine 5'-phosphosulfate + GDP + Phosphate + Diphosphate in the cytosol. Sulfate adenyltransferase (EC 2.7.7.4), encoded by WP_011219964.1 or (WP_011219857.1 and WP_041394548.1).
- Adenosine 5'-phosphosulfate + ATP → ADP + H+ + 3'-Phosphoadenylyl sulfate in the cytosol. Adenylyl-sulfate kinase (EC 2.7.1.25), encoded by WP_011219342.1 or WP_011219855.1.
- 3'-Phosphoadenylyl sulfate + Reduced thioredoxin → 2 H+ + Adenosine 3',5'-bisphosphate + Sulfite + Oxidized thioredoxin in the cytosol. Phosphoadenylyl-sulfate reductase (thioredoxin) (EC 1.8.4.8), encoded by WP_006233409.1 or WP_011219866.1 or WP_011220905.1 or WP_041394026.1 or (WP_006233409.1 and WP_011219866.1) or (WP_011219866.1 and WP_011221775.1).
- H2O + Adenosine 3',5'-bisphosphate → AMP + Phosphate in the cytosol. 3',5'-bisphosphate nucleotidase (EC 3.1.3.7), encoded by WP_011219854.1 or WP_011219981.1.
- 5 H+ + 3 NADPH + Sulfite → 3 H2O + Hydrogen sulfide + 3 NADP+ in the cytosol. Sulfite reductase  NADPH2 (EC 1.8.1.2), encoded by WP_011216837.1 or (WP_011219867.1 and WP_011219868.1).
- Glutaredoxin (reduced) + 3'-Phosphoadenylyl sulfate → Glutaredoxin (oxidized) + 2 H+ + Adenosine 3',5'-bisphosphate + Sulfite in the cytosol. Phosphoadenylyl-sulfate reductase (glutaredoxin) (EC 1.8.4.8), encoded by WP_006233051.1 or WP_011217994.1 or WP_011219087.1 or WP_011219866.1 or (WP_006233051.1 and WP_011219866.1) or (WP_011217994.1 and WP_011219866.1) or (WP_011219087.1 and WP_011219866.1) or (WP_011219385.1 and WP_011219866.1).
- Acetyl-CoA + L-Serine ⇌ O-Acetyl-L-serine + CoA in the cytosol. Serine O-acetyltransferase (EC 2.3.1.30), encoded by WP_011217043.1.
- O-Acetyl-L-serine + Thiosulfate → Acetate + S-Sulfo-L-cysteine in the cytosol. O-acetyl-L-serine sulfhydrylase (EC 2.5.1.47), encoded by WP_011217674.1.